# Propanoate metabolism - Turicibacter sp. H121
KEGG pathway tur00640
Organism: Turicibacter sp. H121 (Prokaryotes > Bacteria > other Bacillota > Turicibacter)
Projected from a reference pathway through KEGG orthologs, so not all of it need apply to this organism.
Class: Metabolism > Carbohydrate metabolism

[Reactions]
* Propanoyl phosphate <=> Propanoyl-CoA. Propanoyl-CoA + Orthophosphate <=> Propanoyl phosphate + CoA (R00921, EC 2.3.1.8). Catalysed by phosphate acetyltransferase: eutD (AT726_05625).
* 2-Oxobutanoate <=> Propanoyl-CoA. 2-Oxobutanoate + CoA <=> Propanoyl-CoA + Formate (R06987, EC 2.3.1.54). Catalysed by formate C-acetyltransferase: AT726_05690.
* Propanoate <=> Propanoyl phosphate. ATP + Propanoate <=> ADP + Propanoyl phosphate (R01353, EC 2.7.2.1). Catalysed by acetate kinase: AT726_02770.
* Acetyl-CoA => Malonyl-CoA. ATP + Acetyl-CoA + HCO3- <=> ADP + Orthophosphate + Malonyl-CoA (R00742, EC 6.4.1.2). Catalysed by acetyl-CoA carboxylase, biotin carboxylase subunit: AT726_07310; acetyl-CoA carboxylase carboxyl transferase subunit alpha: AT726_07320; acetyl-CoA carboxylase carboxyl transferase subunit beta: AT726_07315; acetyl-CoA carboxylase biotin carboxyl carrier protein: AT726_07305.
* 2-Hydroxybutanoic acid <=> 2-Oxobutanoate. 2-Hydroxybutanoic acid + NAD+ <=> 2-Oxobutanoate + NADH + H+ (R01000, EC 1.1.1.27). Catalysed by L-lactate dehydrogenase: AT726_08300, AT726_10575.
* Glycerone phosphate => Methylglyoxal. Glycerone phosphate <=> Methylglyoxal + Orthophosphate (R01016, EC 4.2.3.3). Catalysed by methylglyoxal synthase: AT726_11435.
* Methylglyoxal => Hydroxyacetone. Methylglyoxal + NADPH + H+ <=> Hydroxyacetone + NADP+ (R02528, EC 1.1.1.-). Catalysed by NADP-dependent alcohol dehydrogenase: AT726_05840.
